AGORA2 Pyramidobacter piscolens W5455: Cell wall biosynthesis
Organism: Pyramidobacter piscolens W5455
46 reactions and 22 genes.
Reactions are grouped by the subsystem they have in other AGORA2 strains.

1. R07384
   CMP + 2 H+ + Plasmenylethanolamine ⇌ 1-Alkenyl-2-acylglycerol + CDP-ethanolamine(1-)  (cytoplasm)
   Genes: g.1034.peg.375
   MetaNetX MNXR17268

2. Ethanolamine ammonia-lyase, EC 4.3.1.7
   Ethanolamine → Acetaldehyde + Ammonium  (cytoplasm)
   Genes: g.1034.peg.2114
   Rhea 15316; KEGG R00749; MetaNetX MNXR97968

3. glucosamine-1-phosphate N-acetyltransferase, EC 2.3.1.157
   Acetyl-CoA + D-Glucosamine 1-phosphate → N-Acetyl-D-glucosamine 1-phosphate + CoA + H+  (cytoplasm)
   Genes: 352165.3.2449_5_4.peg
   MetaNetX MNXR2417

4. glutamine synthetase (uaaAgld), EC 6.3.1.2
   ATP + Ammonium + Undecaprenyl-diphospho-N-acetylmuramoyl-(N-acetylglucosamine)-L-alanyl-D-glutamyl-L-lysyl-D-alanyl-D-alanine → ADP + H+ + phosphate + Undecaprenyl-diphospho-N-acetylmuramoyl-(N-acetylglucosamine)-L-alanyl-D-glutaminyl-L-lysyl-D-alanyl-D-alanine  (cytoplasm)
   Genes: g.1034.peg.1180
   MetaNetX MNXR83019

5. Hexadecanoyl(palmitoyl)-glycerol-3-phosphate O-acyltransferase
   Glycerol 3-phosphate + fa6coa,Iso-C16:0 CoA Isohexadecanoyl-CoA ⇌ 1-hexadecanoyl-sn-glycerol 3-phosphate + CoA  (cytoplasm)
   Genes: g.1034.peg.999 and g.1034.peg.1395
   MetaNetX MNXR80496

6. phosphoglucosamine mutase, EC 5.4.2.10
   D-Glucosamine 1-phosphate ⇌ D-Glucosamine 6-phosphate  (cytoplasm)
   Genes: 352165.3.1318_3.peg or 352165.3.1334_3.peg
   MetaNetX MNXR4183

7. Polyglycerol-phosphate alpha-glucosyltransferase
   Prenol-45n teichoic acid + 45 UDPglucose ⇌ 45 H+ + Prenol-45n teichoic acid-glucose substituted + 45 UDP  (cytoplasm)
   Genes: g.1034.peg.1891
   MetaNetX MNXR80491

8. Teichoic acid glucose substituted export
   Peptidoglycan polymer (n-1 subunits) + Prenol-45n teichoic acid-glucose substituted ⇌ glycerol teichoic acid (n=45), linked, glucose substituted + Undecaprenyl phosphate  (cytoplasm)
   Genes: (g.1034.peg.2489 or g.1034.peg.1747) and unknown gene
   MetaNetX MNXR28653

9. UDP-N-acetylglucosamine:undecaprenylphosphate N-acetylglucosamine -1-phosphate transferase, EC 2.7.8.33
   UDP-N-acetyl-alpha-D-glucosamine(2-) + Undecaprenyl phosphate → UMP + Undecaprenyl diphospho N-acetyl-glucosamine  (cytoplasm)
   Genes: g.1034.peg.444
   MetaNetX MNXR81467

10. phospho-N-acetylmuramoyl-pentapeptide-transferase (gamma-glutamate), EC 2.7.8.13
   UDP-N-acetylmuramoyl-L-alanyl-gamma-D-glutamyl-L-lysyl-D-alanyl-D-alanine + Undecaprenyl phosphate → Undecaprenyl-diphospho-N-acetylmuramoyl-L-alanyl-gamma-D-glutamyl-L-lysyl-D-alanyl-D-alanine + UMP  (cytoplasm)
   Genes: g.1034.peg.375
   MetaNetX MNXR55822

11. UDP-N-acetylglucosamine-N-acetylmuramyl-(pentapeptide)pyrophosphoryl-undecaprenol N-acetylglucosamine transferase, EC 2.4.1.227
   Undecaprenyl-diphospho-N-acetylmuramoyl-L-alanyl-gamma-D-glutamyl-L-lysyl-D-alanyl-D-alanine + UDP-N-acetyl-alpha-D-glucosamine(2-) → H+ + Undecaprenyl-diphospho-N-acetylmuramoyl-(N-acetylglucosamine)-L-alanyl-gamma-D-glutamyl-L-lysyl-D-alanyl-D-alanine + UDP  (cytoplasm)
   Genes: g.1034.peg.79
   MetaNetX MNXR55984

12. glutamine synthetase (uaaGgla), EC 6.3.1.2
   ATP + Ammonium + Undecaprenyl-diphospho-N-acetylmuramoyl-(N-acetylglucosamine)-L-alanyl-gamma-D-glutamyl-L-lysyl-D-alanyl-D-alanine → ADP + H+ + phosphate + Undecaprenyl-diphospho-N-acetylmuramoyl-(N-acetylglucosamine)-L-alanyl-D-isoglutaminyl-L-lysyl-D-alanyl-D-alanine  (cytoplasm)
   Genes: g.1034.peg.1180
   MetaNetX MNXR83020

13. phospho-N-acetylmuramoyl-pentapeptide-transferase (meso-2,6-diaminopimelate), EC 2.7.8.13
   Undecaprenyl phosphate + UDP-N-acetylmuramoyl-L-alanyl-D-glutamyl-meso-2,6-diaminopimeloyl-D-alanyl-D-alanine → Undecaprenyl-diphospho-N-acetylmuramoyl-L-alanyl-D-glutamyl-meso-2,6-diaminopimeloyl-D-alanyl-D-alanine + UMP  (cytoplasm)
   Genes: g.1034.peg.375
   MetaNetX MNXR4101

14. UDP-N-acetylglucosamine-N-acetylmuramyl-(pentapeptide)pyrophosphoryl-undecaprenol N-acetylglucosamine transferase, EC 2.4.1.227
   UDP-N-acetyl-alpha-D-glucosamine(2-) + Undecaprenyl-diphospho-N-acetylmuramoyl-L-alanyl-D-glutamyl-meso-2,6-diaminopimeloyl-D-alanyl-D-alanine → H+ + Undecaprenyl-diphospho-N-acetylmuramoyl-(N-acetylglucosamine)-L-ala-D-glu-meso-2,6-diaminopimeloyl-D-ala-D-ala + UDP  (cytoplasm)
   Genes: g.1034.peg.79
   MetaNetX MNXR55985

15. glutamine synthetase (uaagmda), EC 6.3.1.2
   ATP + Ammonium + Undecaprenyl-diphospho-N-acetylmuramoyl-(N-acetylglucosamine)-L-ala-D-glu-meso-2,6-diaminopimeloyl-D-ala-D-ala → ADP + H+ + phosphate + Undecaprenyl-diphospho-N-acetylmuramoyl-(N-acetylglucosamine)-L-alanyl-D-glutaminyl-meso-2,6-diaminopimeloyl-D-alanyl-D-alanine  (cytoplasm)
   Genes: g.1034.peg.1180
   MetaNetX MNXR83021

16. Peptidoglycan subunit synthesis
   Peptidoglycan polymer (n-1 subunits) + H+ + Undecaprenyl-diphospho-N-acetylmuramoyl-(N-acetylglucosamine)-L-ala-D-glu-meso-2,6-diaminopimeloyl-D-ala-D-ala → Peptidoglycan polymer (n subunits) + CO2 + Undecaprenyl diphosphate  (cytoplasm)
   Genes: g.1034.peg.232 or g.1034.peg.1378
   MetaNetX MNXR67415

17. undecaprenyl-diphosphatase, EC 3.6.1.27
   H2O + Undecaprenyl diphosphate → H+ + phosphate + Undecaprenyl phosphate  (cytoplasm)
   Genes: g.1034.peg.1330
   MetaNetX MNXR55989

18. Teichoic acid D-alanine substituted export
   Peptidoglycan polymer (n-1 subunits) + Prenol-45n teichoic acid-alanine substituted ⇌ glycerol teichoic acid (n=45), linked, D-ala substituted + Undecaprenyl phosphate  (cytoplasm)
   Genes: unknown gene and (g.1034.peg.1747 or g.1034.peg.2489)
   MetaNetX MNXR28654

19. Teichoic acid unsubstituted export
   Peptidoglycan polymer (n-1 subunits) + Prenol-45n teichoic acid ⇌ glycerol teichoic acid (n=45), linked, unsubstituted + Undecaprenyl phosphate  (cytoplasm)
   Genes: (g.1034.peg.1747 or g.1034.peg.2489) and unknown gene
   MetaNetX MNXR28652

20. Stearoyl-glycerol-3-phosphate O-acyltransferase
   Glycerol 3-phosphate + Stearoyl-CoA (n-C18:0CoA) → 1-octadecanoyl-sn-glycerol 3-phosphate + CoA  (cytoplasm)
   Genes: g.1034.peg.1395 and g.1034.peg.999
   MetaNetX MNXR92341

21. Tetradecanoyl-CoA(myristoyl)-glycerol-3-phosphate O-acyltransferase
   Glycerol 3-phosphate + Tetradecanoyl-CoA (n-C14:0CoA) ⇌ 1-tetradecanoyl-sn-glycerol 3-phosphate + CoA  (cytoplasm)
   Genes: g.1034.peg.1395 and g.1034.peg.999
   MetaNetX MNXR28660

22. DTDP-4-Dehydrorhamnose 3, 5-Epimerase, EC 5.1.3.13
   dTDP-4-dehydro-6-deoxy-alpha-D-glucose(2-) → dTDP-4-dehydro-6-deoxy-L-mannose(2-)  (cytoplasm)
   MetaNetX MNXR74752

23. Myristoyl-lipoteichoic acid synthesis n=24 linked glucose substituted
   Myristoyllipoteichoic acid (n=24), linked, unsubstituted + 24 UDPglucose ⇌ 24 H+ + Myristoyllipoteichoic acid (n=24), linked, glucose substituted + 24 UDP  (cytoplasm)
   Genes: g.1034.peg.1891
   MetaNetX MNXR80535

24. Palmitoyl-lipoteichoic acid synthesis n=24 linked glucose substituted
   Palmitoyllipoteichoic acid (n=24), linked, unsubstituted + 24 UDPglucose ⇌ 24 H+ + Palmitoyllipoteichoic acid (n=24), linked, glucose substituted + 24 UDP  (cytoplasm)
   Genes: g.1034.peg.1891
   MetaNetX MNXR80534

25. Stearoyl-lipoteichoic acsd synthesis n=24 linked glucose substituted
   Stearoyllipoteichoic acid (n=24), linked, unsubstituted + 24 UDPglucose ⇌ 24 H+ + Stearoyllipoteichoic acid (n=24), linked, glucose substituted + 24 UDP  (cytoplasm)
   Genes: g.1034.peg.1891
   MetaNetX MNXR80536

26. Anteisopentadecanoyl-lipoteichoic acid synthesis n=24 linked glucose substituted
   Anteisopentadecanoyllipoteichoic acid (n=24), linked, unsubstituted + 24 UDPglucose ⇌ Anteisopentadecanoyllipoteichoic acid (n=24), linked, glucose substituted + 24 H+ + 24 UDP  (cytoplasm)
   Genes: g.1034.peg.1891
   MetaNetX MNXR80541

27. Anteisoheptadecanoyl-lipoteichoic acid synthesis n=24 linked glucose substituted
   Anteisoheptadecanoyllipoteichoic acid (n=24), linked, unsubstituted + 24 UDPglucose ⇌ Anteisoheptadecanoyllipoteichoic acid (n=24), linked, glucose substituted + 24 H+ + 24 UDP  (cytoplasm)
   Genes: g.1034.peg.1891
   MetaNetX MNXR80538

28. Isotetradecanoyl-lipoteichoic acid synthesis n=24 linked glucose substituted
   Isotetradecanoyllipoteichoic acid (n=24), linked, unsubstituted + 24 UDPglucose ⇌ 24 H+ + Isotetradecanoyllipoteichoic acid (n=24), linked, glucose substituted + 24 UDP  (cytoplasm)
   Genes: g.1034.peg.1891
   MetaNetX MNXR80539

29. Isopentadecanoyl-lipoteichoic acid synthesis n=24 linked glucose substituted
   Isopentadecanoyllipoteichoic acid (n=24), linked, unsubstituted + 24 UDPglucose ⇌ 24 H+ + Isopentadecanoyllipoteichoic acid (n=24), linked, glucose substituted + 24 UDP  (cytoplasm)
   Genes: g.1034.peg.1891
   MetaNetX MNXR80540

30. Isohexadecanoyl-lipoteichoic acid synthesis n=24 linked glucose substituted
   Isohexadecanoyllipoteichoic acid (n=24), linked, unsubstituted + 24 UDPglucose ⇌ 24 H+ + Isohexadecanoyllipoteichoic acid (n=24), linked, glucose substituted + 24 UDP  (cytoplasm)
   Genes: g.1034.peg.1891
   MetaNetX MNXR80542

31. Isoheptadecanoyl-lipoteichoic acid synthesis n=24 linked glucose substituted
   Isoheptadecanoyllipoteichoic acid (n=24), linked, unsubstituted + 24 UDPglucose ⇌ 24 H+ + Isoheptadecanoyllipoteichoic acid (n=24), linked, glucose substituted + 24 UDP  (cytoplasm)
   Genes: g.1034.peg.1891
   MetaNetX MNXR80537

32. myristoyl-lipoteichoic acid synthesis (n=24), linked, N-acetylglucosamine substituted, EC 2.7.8.-
   Myristoyllipoteichoic acid (n=24), linked, unsubstituted + 24 UDP-N-acetyl-alpha-D-glucosamine(2-) ⇌ 24 H+ + Myristoyllipoteichoic acid (n=24), linked, N-acetyl-D-glucosamine + 24 UDP  (cytoplasm)
   Genes: g.1034.peg.444
   MetaNetX MNXR67455

33. palmitoyl-lipoteichoic acid synthesis (n=24), linked, N-acetylglucosamine substituted, EC 2.7.8.-
   Palmitoyllipoteichoic acid (n=24), linked, unsubstituted + 24 UDP-N-acetyl-alpha-D-glucosamine(2-) ⇌ 24 H+ + Palmitoyllipoteichoic acid (n=24), linked, N-acetyl-D-glucosamine + 24 UDP  (cytoplasm)
   Genes: g.1034.peg.444
   MetaNetX MNXR67454

34. stearoyl-lipoteichoic acid synthesis (n=24), linked, N-acetylglucosamine substituted, EC 2.7.8.-
   Stearoyllipoteichoic acid (n=24), linked, unsubstituted + 24 UDP-N-acetyl-alpha-D-glucosamine(2-) ⇌ 24 H+ + Stearoyllipoteichoic acid (n=24), linked, N-acetyl-D-glucosamine + 24 UDP  (cytoplasm)
   Genes: g.1034.peg.444
   MetaNetX MNXR67456

35. anteisopentadecanoyl-lipoteichoic acid synthesis (n=24), linked, N-acetylglucosamine substituted, EC 2.7.8.-
   Anteisopentadecanoyllipoteichoic acid (n=24), linked, unsubstituted + 24 UDP-N-acetyl-alpha-D-glucosamine(2-) ⇌ Anteisopentadecanoyllipoteichoic acid (n=24), linked, N-acetyl-D-glucosamine + 24 H+ + 24 UDP  (cytoplasm)
   Genes: g.1034.peg.444
   MetaNetX MNXR67461

36. anteisoheptadecanoyl-lipoteichoic acid synthesis (n=24), linked, N-acetylglucosamine substituted, EC 2.7.8.-
   Anteisoheptadecanoyllipoteichoic acid (n=24), linked, unsubstituted + 24 UDP-N-acetyl-alpha-D-glucosamine(2-) ⇌ Anteisoheptadecanoyllipoteichoic acid (n=24), linked, N-acetyl-D-glucosamine + 24 H+ + 24 UDP  (cytoplasm)
   Genes: g.1034.peg.444
   MetaNetX MNXR67458

37. isotetradecanoyl-lipoteichoic acid synthesis (n=24), linked, N-acetylglucosamine substituted, EC 2.7.8.-
   Isotetradecanoyllipoteichoic acid (n=24), linked, unsubstituted + 24 UDP-N-acetyl-alpha-D-glucosamine(2-) ⇌ 24 H+ + Isotetradecanoyllipoteichoic acid (n=24), linked, N-acetyl-D-glucosamine + 24 UDP  (cytoplasm)
   Genes: g.1034.peg.444
   MetaNetX MNXR67459

38. isopentadecanoyl-lipoteichoic acid synthesis (n=24), linked, N-acetylglucosamine substituted, EC 2.7.8.-
   Isopentadecanoyllipoteichoic acid (n=24), linked, unsubstituted + 24 UDP-N-acetyl-alpha-D-glucosamine(2-) ⇌ 24 H+ + Isopentadecanoyllipoteichoic acid (n=24), linked, N-acetyl-D-glucosamine + 24 UDP  (cytoplasm)
   Genes: g.1034.peg.444
   MetaNetX MNXR67460

39. isohexadecanoyl-lipoteichoic acid synthesis (n=24), linked, N-acetylglucosamine substituted, EC 2.7.8.-
   Isohexadecanoyllipoteichoic acid (n=24), linked, unsubstituted + 24 UDP-N-acetyl-alpha-D-glucosamine(2-) ⇌ 24 H+ + Isohexadecanoyllipoteichoic acid (n=24), linked, N-acetyl-D-glucosamine + 24 UDP  (cytoplasm)
   Genes: g.1034.peg.444
   MetaNetX MNXR67462

40. isoheptadecanoyl-lipoteichoic acid synthesis (n=24), linked, N-acetylglucosamine substituted, EC 2.7.8.-
   Isoheptadecanoyllipoteichoic acid (n=24), linked, unsubstituted + 24 UDP-N-acetyl-alpha-D-glucosamine(2-) ⇌ 24 H+ + Isoheptadecanoyllipoteichoic acid (n=24), linked, N-acetyl-D-glucosamine + 24 UDP  (cytoplasm)
   Genes: g.1034.peg.444
   MetaNetX MNXR67457

41. UDP-N-acetylenolpyruvoylglucosamine reductase, EC 1.1.1.158
   H+ + NADPH + UDP-N-acetyl-3-O-(1-carboxyvinyl)-D-glucosamine → NADP+ + UDP-N-acetylmuramate  (cytoplasm)
   Genes: g.1034.peg.810
   MetaNetX MNXR55988

42. UDP-N-acetylmuramoyl-L-alanine synthetase, EC 6.3.2.8
   L-alanine + ATP + UDP-N-acetylmuramate → ADP + H+ + phosphate + UDP-N-acetylmuramoyl-L-alanine  (cytoplasm)
   Genes: g.1034.peg.199
   MetaNetX MNXR55986

43. UDP-N-acetylmuramoyl-L-alanyl-D-glutamate synthetase, EC 6.3.2.9
   ATP + D-Glutamate + UDP-N-acetylmuramoyl-L-alanine → ADP + H+ + phosphate + UDP-N-acetylmuramoyl-L-alanyl-D-glutamate  (cytoplasm)
   Genes: g.1034.peg.297
   MetaNetX MNXR5205

44. UDP-N-acetylmuramoyl-L-alanyl-D-glutamyl-meso-2,6-diaminopimelate synthetase, EC 6.3.2.13
   meso-2,6-Diaminoheptanedioate + ATP + UDP-N-acetylmuramoyl-L-alanyl-D-glutamate → ADP + H+ + phosphate + UDP-N-acetylmuramoyl-L-alanyl-D-gamma-glutamyl-meso-2,6-diaminopimelate  (cytoplasm)
   Genes: g.1034.peg.702
   MetaNetX MNXR5186

45. UDP-N-acetylmuramoyl-L-alanyl-D-glutamyl-meso-2,6-diaminopimeloyl-D-alanyl-D-alanine synthetase, EC 6.3.2.15
   D-Alanyl-D-alanine + ATP + UDP-N-acetylmuramoyl-L-alanyl-D-gamma-glutamyl-meso-2,6-diaminopimelate → ADP + H+ + phosphate + UDP-N-acetylmuramoyl-L-alanyl-D-glutamyl-meso-2,6-diaminopimeloyl-D-alanyl-D-alanine  (cytoplasm)
   Genes: g.1034.peg.598
   MetaNetX MNXR5251

46. Undecaprenyl diphosphate synthase, EC 2.5.1.31
   Farnesyl diphosphate + 8 Isopentenyl diphosphate → 8 Diphosphate + Undecaprenyl diphosphate  (cytoplasm)
   Genes: g.1034.peg.792
   MetaNetX MNXR55990